Fanconi anemia pathway - Frieseomelitta varia
KEGG pathway fvi03460
Organism: Frieseomelitta varia (Eukaryotes > Animals > Insects > Hymenoptera)
Genes are placed on KEGG's reference pathway by orthology. The organism may not use every step.
Class: Genetic Information Processing > Replication and repair

Interactions and regulation (reference wiring, genes placed by orthology)
* 122529446 [ATR] phosphorylates FANCI.
* The complex of Usp1 + 122534462 [WDR48] inhibits Fancl.
* The complex of Fancl + 122529969 [UBE2T] ubiquitinates FANCI.
* The complex of Blm + Top3alpha/Top3beta binds RpA-70 group (RpA-70, 122526974 [RFA2], 122526979 [RFA2], 122535082 [RPA3]).
* 122528286 [BRIP1] activates the complex of Mlh1 + Pms2.

Genes
* 122529446: serine/threonine-protein kinase atr [K06640; EC 2.7.11.1]
* Fancl (122534695): E3 ubiquitin-protein ligase FANCL isoform X1 [K10606; EC 2.3.2.27]
* 122534462: WD repeat-containing protein 48 isoform X1 [K15361]
* Usp1 (122530064): ubiquitin carboxyl-terminal hydrolase 1 [K11832; EC 3.4.19.12]
* 122529969: ubiquitin-conjugating enzyme E2 T-like [K13960; EC 2.3.2.23]
* FANCI (122533699): Fanconi anemia group I protein isoform X1 [K10895]
* 122527511: DNA repair protein RAD51 homolog A-like [K04482]
* 122528286: Fanconi anemia group J protein-like [K15362; EC 5.6.2.3]
* Mlh1 (122533092): DNA mismatch repair protein Mlh1 isoform X1 [K08734]
* Pms2 (122536745): mismatch repair endonuclease PMS2-like [K10858]
* Rev1 (122533396): DNA repair protein REV1 isoform X1 [K03515; EC 2.7.7.-]
* DNApol-zeta (122530559): DNA polymerase zeta catalytic subunit [K02350; EC 2.7.7.7]
* DNApol-eta (122532452): DNApol-eta isoform X1 [K03509; EC 2.7.7.7]
* PolI (122528103): DNA polymerase iota [K03510; EC 2.7.7.7]
* Top3alpha (122530350): DNA topoisomerase 3-alpha [K03165; EC 5.6.2.1]
* Top3beta (122534893): DNA topoisomerase 3-beta-1 isoform X1 [K03165; EC 5.6.2.1]
* Blm (122534295): Bloom syndrome protein homolog isoform X1 [K10901; EC 5.6.2.4]
* RpA-70 (122529615): replication protein A 70 kDa DNA-binding subunit isoform X1 [K07466]
* 122526974: replication protein A 32 kDa subunit-like [K10739]
* 122526979: replication protein A 32 kDa subunit-like [K10739]
* 122535082: replication protein A 14 kDa subunit-like [K10740]
* mus81 (122528800): crossover junction endonuclease MUS81 isoform X1 [K08991; EC 3.1.22.-]
* mms4 (122533393): crossover junction endonuclease EME1 isoform X1 [K10882; EC 3.1.22.-]
* mei-9 (122532482): DNA repair endonuclease XPF isoform X1 [K10848; EC 3.1.-.-]
* Ercc1 (122529894): DNA excision repair protein ERCC-1 [K10849]
* slx1 (122534903): structure-specific endonuclease subunit slx1 isoform X1 [K15078; EC 3.6.1.-]
